EMBL GEMs Methylogaea oryzae JCM 16910: Arginine and proline metabolism
Organism: Methylogaea oryzae JCM 16910
19 reactions and 9 genes.
The model file names no subsystems; reactions are grouped by the subsystem or pathway that their identifiers have in BiGG, VMH, KEGG or MetaCyc, so a group may be only a fragment of its pathway.

reaction | equation | compartment | EC | gene rule | PMID
ACODA: Acetylornithine deacetylase | N2-Acetyl-L-ornithine + H2O → Acetate + Ornithine | cytosol | 3.5.1.16 | WP_054775037.1 | -
ACOTA: Acetylornithine transaminase | N2-Acetyl-L-ornithine + 2-Oxoglutarate ⇌ N-Acetyl-L-glutamate 5-semialdehyde + L-Glutamate | cytosol | 2.6.1.11 | WP_054773374.1 | -
NACODA: N-acetylornithine deacetylase | N-Acetyl-L-glutamate 5-semialdehyde + H2O → Acetate + L-Glutamate 5-semialdehyde | cytosol | - | WP_054775037.1 | -
G5SADs: L-glutamate 5-semialdehyde dehydratase (spontaneous) | L-Glutamate 5-semialdehyde → 1-Pyrroline-5-carboxylate + H+ + H2O | cytosol | - | none (spontaneous) | -
P5CD: 1-pyrroline-5-carboxylate dehydrogenase | 1-Pyrroline-5-carboxylate + 2 H2O + NAD+ → L-Glutamate + H+ + NADH | cytosol | 1.5.1.12 | - | -
ACGS: N-acetylglutamate synthase | Acetyl-CoA + L-Glutamate → N-Acetyl-L-glutamate + CoA + H+ | cytosol | 2.3.1.1 | - | -
GLU5K: Glutamate 5-kinase | ATP + L-Glutamate → ADP + L-Glutamate 5-phosphate | cytosol | 2.7.2.11 | WP_082411683.1 | -
G5SD: Glutamate-5-semialdehyde dehydrogenase | L-Glutamate 5-phosphate + H+ + NADPH → L-Glutamate 5-semialdehyde + NADP+ + Phosphate | cytosol | 1.2.1.41 | WP_054774966.1 | -
ADMDC: Adenosylmethionine decarboxylase | S-Adenosyl-L-methionine + H+ → S-Adenosylmethioninamine + CO2 | cytosol | 4.1.1.50 | WP_054773666.1 | -
SPMS: Spermidine synthase | S-Adenosylmethioninamine + Putrescine → 5-Methylthioadenosine + H+ + Spermidine | cytosol | 2.5.1.16 | WP_054774354.1 | -
MTAP: 5  methylthioadenosine phosphorylase | 5-Methylthioadenosine + Phosphate → Adenine + 5-Methylthio-5-deoxy-D-ribose 1-phosphate | cytosol | 2.4.2.28 | - | -
MTRI: 5-methylthioribose-1-phosphate isomerase | 5-Methylthio-5-deoxy-D-ribose 1-phosphate ⇌ 5-Methylthio-5-deoxy-D-ribulose 1-phosphate | cytosol | 5.3.1.23 | WP_082411817.1 | -
MDRPD: 5-Methylthio-5-deoxy-D-ribulose 1-phosphate dehydratase | 5-Methylthio-5-deoxy-D-ribulose 1-phosphate → H2O + 2,3-diketo-5-methylthio-1-phosphopentane | cytosol | 4.2.1.109 | - | -
DKMPPD3: 2,3-diketo-5-methylthio-1-phosphopentane degradation reaction | 3 H2O + 2 NAD+ + 2,3-diketo-5-methylthio-1-phosphopentane → Formate + 4 H+ + 2 NADH + Phosphate + 2-keto-4-methylthiobutyrate | cytosol | - | - | -
ARGDCpp: Arginine decarboxylase | L-Arginine + H+ → Agmatine + CO2 | periplasm | 4.1.1.19 | WP_054774353.1 | -
ARGSS: Argininosuccinate synthase | L-Aspartate + ATP + L-Citrulline → AMP + N(omega)-(L-Arginino)succinate + H+ + Diphosphate | cytosol | 6.3.4.5 | - | -
ARGSL: Argininosuccinate lyase | N(omega)-(L-Arginino)succinate ⇌ L-Arginine + Fumarate | cytosol | 4.3.2.1 | WP_054772660.1 | -
ARGDC: Arginine decarboxylase | L-Arginine + H+ → Agmatine + CO2 | cytosol | 4.1.1.19 | WP_054774353.1 | -
CBPS: Carbamoyl-phosphate synthase (glutamine-hydrolysing) | 2 ATP + L-Glutamine + H2O + Bicarbonate → 2 ADP + Carbamoyl phosphate + L-Glutamate + 2 H+ + Phosphate | cytosol | 6.3.5.5 | - | -

Genes: WP_054775037.1, WP_054773374.1, WP_054773666.1, WP_054774353.1, WP_054772660.1, WP_054774966.1, WP_082411683.1, WP_082411817.1, WP_054774354.1